L-arginine biosynthesis in Mus musculus

Class: Amino-acid biosynthesis. Proteins placed by automatic annotation (unreviewed entries).

Sub-pathway: L-arginine from L-ornithine and carbamoyl phosphate
Step 2 of 3: argininosuccinate synthase (EC 6.3.4.5). Genes: Ass1 (Q3UEJ7)
  L-citrulline + L-aspartate + ATP = 2-(N(omega)-L-arginino)succinate + AMP + diphosphate + H(+) [RHEA:10932]
Step 3 of 3: argininosuccinate lyase (EC 4.3.2.1). Genes: Asl (F7D439)
  2-(N(omega)-L-arginino)succinate = fumarate + L-arginine [RHEA:24020]
